Organism: Eubacterium ruminantium. Proteins placed by automatic annotation (unreviewed entries).

Sub-pathway: isopentenyl diphosphate from 1-deoxy-D-xylulose 5-phosphate
Step 1 of 6: 1-deoxy-D-xylulose-5-phosphate reductoisomerase (EC 1.1.1.267). Genes: dxr (SAMN02745110_01265, A0A1T4ML52)
  2-C-methyl-D-erythritol 4-phosphate + NADP(+) = 1-deoxy-D-xylulose 5-phosphate + NADPH + H(+) [RHEA:13717]
Step 2 of 6: 2-C-methyl-D-erythritol 4-phosphate cytidylyltransferase (EC 2.7.7.60). Genes: ispD (SAMN02745110_02429, A0A1T4QKV9)
  2-C-methyl-D-erythritol 4-phosphate + CTP + H(+) = 4-CDP-2-C-methyl-D-erythritol + diphosphate [RHEA:13429]
Step 3 of 6: 4-(cytidine 5'-diphospho)-2-C-methyl-D-erythritol kinase (EC 2.7.1.148). Genes: ispE (SAMN02745110_01488, A0A1T4N5L1)
  4-CDP-2-C-methyl-D-erythritol + ATP = 4-CDP-2-C-methyl-D-erythritol 2-phosphate + ADP + H(+) [RHEA:18437]
Step 4 of 6: 2-C-methyl-D-erythritol 2,4-cyclodiphosphate synthase (EC 4.6.1.12). Genes: ispF (SAMN02745110_00228, A0A1T4K7I0)
  4-CDP-2-C-methyl-D-erythritol 2-phosphate = 2-C-methyl-D-erythritol 2,4-cyclic diphosphate + CMP [RHEA:23864]
Step 5 of 6: (E)-4-hydroxy-3-methylbut-2-enyl-diphosphate synthase (flavodoxin) (EC 1.17.7.3). Genes: ispG (SAMN02745110_01263, A0A1T4MLB4)
  (2E)-4-hydroxy-3-methylbut-2-enyl diphosphate + oxidized [flavodoxin] + H2O + 2 H(+) = 2-C-methyl-D-erythritol 2,4-cyclic diphosphate + reduced [flavodoxin] [RHEA:43604]
Step 6 of 6: 4-hydroxy-3-methylbut-2-enyl diphosphate reductase (EC 1.17.7.4). Genes: ispH (SAMN02745110_00993, A0A1T4LY44)
  isopentenyl diphosphate + 2 oxidized [2Fe-2S]-[ferredoxin] + H2O = (2E)-4-hydroxy-3-methylbut-2-enyl diphosphate + 2 reduced [2Fe-2S]-[ferredoxin] + 2 H(+) [RHEA:24488]
  dimethylallyl diphosphate + 2 oxidized [2Fe-2S]-[ferredoxin] + H2O = (2E)-4-hydroxy-3-methylbut-2-enyl diphosphate + 2 reduced [2Fe-2S]-[ferredoxin] + 2 H(+) [RHEA:24825]

Pathway: isopentenyl diphosphate biosynthesis via DXP pathway (isoprenoid biosynthesis) in Eubacterium ruminantium.
